One subsystem of EMBL GEMs Spirillospora albida NRRL B 3350, a genome-scale metabolic model of Spirillospora albida NRRL B 3350: 3 reactions and 4 genes.
The model file names no subsystems; reactions are grouped by the subsystem or pathway that their identifiers have in BiGG, VMH, KEGG or MetaCyc, so a group may be only a fragment of its pathway.

1. Adenylate kinase (Inorganic triphosphate), EC 2.7.4.3
   AMP + Inorganic triphosphate <-> ADP + Diphosphate  (cytosol)
   Genes: WP_030168399.1 or WP_030176095.1

2. CTP synthase  NH3, EC 6.3.4.2
   ATP + Ammonium + UTP -> ADP + CTP + 2 H+ + Phosphate  (cytosol)
   Genes: WP_030144800.1

3. 5-Methylcytosine aminohydrolase, EC 3.5.4.1
   H+ + H2O + 5-Methylcytosine <-> Ammonium + Thymine  (cytosol)
   Genes: WP_037558649.1

Subsystem: Nucleotide Metabolism